Organism: Sphingomonas pseudosanguinis. Proteins placed by automatic annotation (unreviewed entries).

Sub-pathway: L-cysteine from L-serine
Step 2 of 2: cysteine synthase (EC 2.5.1.47). Genes: GGR48_002095 (A0A7W6AAF9)
  O-acetyl-L-serine + hydrogen sulfide = L-cysteine + acetate [RHEA:14829]

Pathway: L-cysteine biosynthesis (amino-acid biosynthesis) in Sphingomonas pseudosanguinis.
